Pathway: Chloroalkane and chloroalkene degradation - Nocardiopsis changdeensis
KEGG pathway ncg00625
Organism: Nocardiopsis changdeensis (Prokaryotes > Bacteria > Actinomycetota > Nocardiopsis)
Derived from the reference map by orthology, which does not show that the pathway is active here.
Only part of this genome's gene assignments is listed here.
Class: Metabolism > Xenobiotics biodegradation and metabolism

## Reactions
* Chloroacetaldehyde => Chloroacetic acid. Chloroacetaldehyde + NAD+ + H2O <=> Chloroacetic acid + NADH + H+ (R05286, EC 1.2.1.3). Catalysed by aldehyde dehydrogenase (NAD+): KGD84_07865, KGD84_08940, KGD84_13225, KGD84_14650.
* Chloroacetic acid => Glycolate. Chloroacetic acid + H2O <=> Glycolate + Hydrochloric acid (R05287, EC 3.8.1.2, 3.8.1.3). Catalysed by 2-haloacid dehalogenase: KGD84_14620, KGD84_29180; haloacetate dehalogenase: KGD84_19440.
* trans-3-Chloro-2-propene-1-ol => trans-3-Chloroallyl aldehyde. trans-3-Chloro-2-propene-1-ol + NAD+ <=> trans-3-Chloroallyl aldehyde + NADH + H+ (R05233, EC 1.1.1.1). Catalysed by S-(hydroxymethyl)glutathione dehydrogenase / alcohol dehydrogenase: KGD84_07335, KGD84_16565; alcohol dehydrogenase, propanol-preferring: KGD84_19300, KGD84_22055.
* trans-3-Chloroallyl aldehyde => trans-3-Chloroacrylic acid. trans-3-Chloroallyl aldehyde + H2O <=> trans-3-Chloroacrylic acid + 2 H+ (R05237, EC 1.2.1.3). Catalysed by aldehyde dehydrogenase (NAD+): KGD84_07865, KGD84_08940, KGD84_13225, KGD84_14650.
* cis-3-Chloro-2-propene-1-ol => cis-3-Chloroallyl aldehyde. cis-3-Chloro-2-propene-1-ol + NAD+ <=> cis-3-Chloroallyl aldehyde + NADH + H+ (R05234, EC 1.1.1.1). Catalysed by S-(hydroxymethyl)glutathione dehydrogenase / alcohol dehydrogenase: KGD84_07335, KGD84_16565; alcohol dehydrogenase, propanol-preferring: KGD84_19300, KGD84_22055.
* cis-3-Chloroallyl aldehyde => cis-3-Chloroacrylic acid. cis-3-Chloroallyl aldehyde + H2O <=> cis-3-Chloroacrylic acid + 2 H+ (R05238, EC 1.2.1.3). Catalysed by aldehyde dehydrogenase (NAD+): KGD84_07865, KGD84_08940, KGD84_13225, KGD84_14650.
